L-lysine biosynthesis via DAP pathway in Maricaulis salignorans

Class: Amino-acid biosynthesis. Proteins placed by automatic annotation (unreviewed entries).

Sub-pathway: (S)-tetrahydrodipicolinate from L-aspartate
Step 1 of 4: aspartate kinase (EC 2.7.2.4). Genes: SAMN04488568_102218 (A0A1G9N4K8)
  L-aspartate + ATP = 4-phospho-L-aspartate + ADP [RHEA:23776]
Step 2 of 4: aspartate-semialdehyde dehydrogenase (EC 1.2.1.11). Genes: asd (SAMN04488568_10122, A0A1G9LE57)
  L-aspartate 4-semialdehyde + phosphate + NADP(+) = 4-phospho-L-aspartate + NADPH + H(+) [RHEA:24284]
Step 3 of 4: 4-hydroxy-tetrahydrodipicolinate synthase (EC 4.3.3.7). Genes: dapA (SAMN04488568_103219, A0A1G9PG57)
  L-aspartate 4-semialdehyde + pyruvate = (2S,4S)-4-hydroxy-2,3,4,5-tetrahydrodipicolinate + H2O + H(+) [RHEA:34171]
Step 4 of 4: 4-hydroxy-tetrahydrodipicolinate reductase (EC 1.17.1.8). Genes: dapB (SAMN04488568_106100, A0A1G9R7J1)
  (S)-2,3,4,5-tetrahydrodipicolinate + NAD(+) + H2O = (2S,4S)-4-hydroxy-2,3,4,5-tetrahydrodipicolinate + NADH + H(+) [RHEA:35323]
  (S)-2,3,4,5-tetrahydrodipicolinate + NADP(+) + H2O = (2S,4S)-4-hydroxy-2,3,4,5-tetrahydrodipicolinate + NADPH + H(+) [RHEA:35331]

Sub-pathway: LL-2,6-diaminopimelate from (S)-tetrahydrodipicolinate (succinylase route)
Step 1 of 3: 2,3,4,5-tetrahydropyridine-2,6-dicarboxylate N-succinyltransferase (EC 2.3.1.117). Genes: dapD (SAMN04488568_102281, A0A1G9NAX6)
  (S)-2,3,4,5-tetrahydrodipicolinate + succinyl-CoA + H2O = (S)-2-succinylamino-6-oxoheptanedioate + CoA [RHEA:17325]
Step 3 of 3: succinyl-diaminopimelate desuccinylase (EC 3.5.1.18). Genes: dapE (SAMN04488568_102285, A0A1G9NBA3)
  N-succinyl-(2S,6S)-2,6-diaminopimelate + H2O = (2S,6S)-2,6-diaminopimelate + succinate [RHEA:22608]

Sub-pathway: DL-2,6-diaminopimelate from LL-2,6-diaminopimelate
Step 1 of 1: diaminopimelate epimerase (EC 5.1.1.7). Genes: dapF (SAMN04488568_11078, A0A1G9SUA2)
  (2S,6S)-2,6-diaminopimelate = meso-2,6-diaminopimelate [RHEA:15393]

Not placed at a step:
Other members. Genes: SAMN04488568_102326 (A0A1G9NF04)
